# RNA processing > RNA 5'-end capping

Organism: Glycine max
Source: MapMan bin assignment (PLAZA 5.0)

RNA processing > RNA 5'-end capping > mRNA capping enzyme (6):
- LOC100818110 (mRNA-capping enzyme)
- LOC100803597 (mRNA-capping enzyme)
- LOC100776633 (mRNA-capping enzyme)
- LOC100793183 (mRNA-capping enzyme)
- LOC100778292 (mRNA-capping enzyme)
- LOC100806992 (mRNA-capping enzyme)

RNA processing > RNA 5'-end capping > mRNA cap methyltransferase (4):
LOC100779811, LOC100783006, LOC100810904, LOC100817375

RNA processing > RNA 5'-end capping > CBP80-CBP20 mRNA Cap-Binding complex (CBC) (4):
- LOC100776217 (nuclear cap-binding protein subunit 2)
- LOC100789535 (nuclear cap-binding protein subunit 2-like protein)
- LOC100791079 (nuclear cap-binding protein subunit 1)
- LOC100811738 (nuclear cap-binding protein subunit 1)

Identifier: 16.1
Parent bin: RNA processing
Child terms with annotated genes: RNA processing > RNA 5'-end capping > mRNA capping enzyme (6); RNA processing > RNA 5'-end capping > mRNA cap methyltransferase (4); RNA processing > RNA 5'-end capping > CBP80-CBP20 mRNA Cap-Binding complex (CBC) (4)
